Path2Models BMID000000142417: Carbon fixation in photosynthetic organisms
Organism: Eremothecium cymbalariae (strain CBS 270.75 / DBVPG 7215 / KCTC 17166 / NRRL Y-17582)
17 reactions and 17 genes.
The model assigns no subsystems; reactions are grouped by the KEGG pathway of their KEGG reaction, so a group may be only a fragment of its pathway. Arrows are two-way because the pipeline did not curate directions.

1. D-fructose-1,6-bisphosphate D-glyceraldehyde-3-phosphate-lyase (glycerone-phosphate-forming), EC 4.1.2.13
   D-fructofuranose 1,6-bisphosphate(4-) <=> D-glyceraldehyde 3-phosphate + glycerone phosphate  (intracellular)
   Genes: FBA1

2. D-glyceraldehyde-3-phosphate:NAD+ oxidoreductase (phosphorylating), EC 1.2.1.12, 1.2.1.13, 1.2.1.59
   H(+) + NADH(2-) + 3-phosphonato-D-glyceroyl phosphate(4-) <=> D-glyceraldehyde 3-phosphate + NAD(+) + phosphate  (intracellular)
   Genes: Ecym_5330

3. D-glyceraldehyde-3-phosphate aldose-ketose-isomerase, EC 5.3.1.1
   glycerone phosphate <=> D-glyceraldehyde 3-phosphate  (intracellular)
   Genes: TPI1

4. Sedoheptulose-7-phosphate:D-glyceraldehyde-3-phosphate glycolaldehyde transferase, EC 2.2.1.1
   sedoheptulose 7-phosphate(2-) + D-glyceraldehyde 3-phosphate <=> D-xylulose 5-phosphate(2-) + D-ribose 5-phosphate  (intracellular)
   Genes: Ecym_3454

5. D-ribose-5-phosphate aldose-ketose-isomerase, EC 5.3.1.20, 5.3.1.6
   D-ribulose 5-phosphate(2-) <=> D-ribose 5-phosphate  (intracellular)
   Genes: RKI1

6. D-Ribulose-5-phosphate 3-epimerase, EC 5.1.3.1
   D-xylulose 5-phosphate(2-) <=> D-ribulose 5-phosphate(2-)  (intracellular)
   Genes: RPE1

7. D-Fructose 6-phosphate:D-glyceraldehyde-3-phosphate glycolaldehyde transferase, EC 2.2.1.1
   D-xylulose 5-phosphate(2-) + D-erythrose 4-phosphate(2-) <=> D-glyceraldehyde 3-phosphate + beta-D-fructofuranose 6-phosphate(2-)  (intracellular)
   Genes: Ecym_3454

8. D-glyceraldehyde-3-phosphate:NADP+ oxidoreductase (phosphorylating), EC 1.2.1.13, 1.2.1.59
   H(+) + 3-phosphonato-D-glyceroyl phosphate(4-) + NADPH <=> NADP(+) + D-glyceraldehyde 3-phosphate + phosphate  (intracellular)
   Genes: Ecym_5330

9. D-Fructose-1,6-bisphosphate 1-phosphohydrolase, EC 3.1.3.11
   H2O + D-fructofuranose 1,6-bisphosphate(4-) <=> beta-D-fructofuranose 6-phosphate(2-) + phosphate  (intracellular)
   Genes: FBP1 or PFK2 or PFK1

10. (S)-malate:NAD+ oxidoreductase, EC 1.1.1.299, 1.1.1.37, 1.1.1.38
   H(+) + NADH(2-) + oxaloacetate <=> NAD(+) + (S)-malate  (intracellular)
   Genes: MDH2 or MDH1

11. (S)-malate:NAD+ oxidoreductase (decarboxylating), EC 1.1.1.38, 1.1.1.39, 1.1.1.40, 4.1.1.3
   NAD(+) + (S)-malate <=> NADH(2-) + CO(2) + pyruvate  (intracellular)
   Genes: MAE1

12. ATP:oxaloacetate carboxy-lyase (transphosphorylating;phosphoenolpyruvate-forming), EC 4.1.1.49
   CO(2) + ADP + phosphoenolpyruvate <=> ATP + oxaloacetate  (intracellular)
   Genes: PCK1

13. L-Aspartate:2-oxoglutarate aminotransferase, EC 2.6.1.1
   oxaloacetate + L-glutamate <=> 2-oxoglutarate + L-aspartate(1-)  (intracellular)
   Genes: AAT2 or AAT1 or ALT2

14. L-Alanine:2-oxoglutarate aminotransferase, EC 2.6.1.2
   pyruvate + L-glutamate <=> 2-oxoglutarate + L-alanine zwitterion  (intracellular)
   Genes: ALT2 or AAT2 or AAT1

15. phosphate:oxaloacetate carboxy-lyase (adding phosphate;phosphoenolpyruvate-forming), EC 4.1.1.31
   H(+) + oxaloacetate + phosphate <=> CO(2) + H2O + phosphoenolpyruvate  (intracellular)
   Genes: PCK1

16. Sedoheptulose 1,7-bisphosphate D-glyceraldehyde-3-phosphate-lyase, EC 4.1.2.-, 4.1.2.13
   D-erythrose 4-phosphate(2-) + glycerone phosphate <=> sedoheptulose 1,7-bisphosphate(4-)  (intracellular)
   Genes: FBA1

17. ATP:3-phospho-D-glycerate 1-phosphotransferase, EC 2.7.2.3
   3-phosphonato-D-glyceroyl phosphate(4-) + ADP <=> 3-phospho-D-glycerate + ATP  (intracellular)
   Genes: PGK1

Genes: FBA1, Ecym_5330, TPI1, FBP1, PFK2, PFK1, PGK1, PCK1, MDH2, MDH1, Ecym_3454, RKI1, RPE1, AAT2, AAT1, ALT2, MAE1